Organism: Sphingobacterium athyrii. Proteins placed by automatic annotation (unreviewed entries).

Member: dTDP-4-dehydrorhamnose 3,5-epimerase (EC 5.1.3.13). Genes: rfbC (DCO56_18110, A0A363NPZ2)
  dTDP-4-dehydro-6-deoxy-alpha-D-glucose = dTDP-4-dehydro-beta-L-rhamnose [RHEA:16969]
Member: dTDP-4-dehydrorhamnose reductase (EC 1.1.1.133). Genes: DCO56_22095 (A0A363NN65), rfbD (DCO56_18105, A0A363NQ23)
  dTDP-beta-L-rhamnose + NADP(+) = dTDP-4-dehydro-beta-L-rhamnose + NADPH + H(+) [RHEA:21796]

Pathway: dTDP-L-rhamnose biosynthesis (carbohydrate biosynthesis) in Sphingobacterium athyrii.
